A KEGG organism pathway
Organism: Aureibacter tunicatorum (Prokaryotes > Bacteria > Bacteroidota > Aureibacter)
Derived from the reference map by orthology, which does not show that the pathway is active here.

Reaction sequence 1 (genes listed for only part of it)
(1) Chorismate <=> Isochorismate (R01717, EC 5.4.4.2). Catalysed by isochorismate synthase: AUTU_24850.
(2) Isochorismate => 2-Succinyl-5-enolpyruvyl-6-hydroxy-3-cyclohexene-1-carboxylate. Isochorismate + 2-Oxoglutarate <=> 2-Succinyl-5-enolpyruvyl-6-hydroxy-3-cyclohexene-1-carboxylate + CO2 (R08165, EC 2.2.1.9). Catalysed by 2-succinyl-5-enolpyruvyl-6-hydroxy-3-cyclohexene-1-carboxylate synthase: menD (AUTU_21170).
(3) 2-Succinyl-5-enolpyruvyl-6-hydroxy-3-cyclohexene-1-carboxylate => (1R,6R)-6-Hydroxy-2-succinylcyclohexa-2,4-diene-1-carboxylate. Reaction R08166. No gene is listed for this step.
(4) (1R,6R)-6-Hydroxy-2-succinylcyclohexa-2,4-diene-1-carboxylate => 2-Succinylbenzoate. 2-Succinylbenzoate + H2O <=> (1R,6R)-6-Hydroxy-2-succinylcyclohexa-2,4-diene-1-carboxylate (R04031, EC 4.2.1.113). Catalysed by o-succinylbenzoate synthase: menC (AUTU_17450).
(5) 2-Succinylbenzoate => 2-Succinylbenzoyl-CoA. ATP + 2-Succinylbenzoate + CoA <=> AMP + Diphosphate + 2-Succinylbenzoyl-CoA (R04030, EC 6.2.1.26). Catalysed by o-succinylbenzoate---CoA ligase: menE (AUTU_18490).
(6) 2-Succinylbenzoyl-CoA <=> 1,4-Dihydroxy-2-naphthoyl-CoA. 2-Succinylbenzoyl-CoA <=> 1,4-Dihydroxy-2-naphthoyl-CoA + H2O (R07263, EC 4.1.3.36). Catalysed by naphthoate synthase: menB (AUTU_14100).
(7) 1,4-Dihydroxy-2-naphthoyl-CoA => 1,4-Dihydroxy-2-naphthoate. 1,4-Dihydroxy-2-naphthoyl-CoA + H2O <=> 1,4-Dihydroxy-2-naphthoate + CoA (R07262, EC 3.1.2.28). Catalysed by 1,4-dihydroxy-2-naphthoyl-CoA hydrolase: AUTU_24840.
(8) 1,4-Dihydroxy-2-naphthoate + all-trans-Polyprenyl diphosphate => Demethylmenaquinol. all-trans-Polyprenyl diphosphate + 1,4-Dihydroxy-2-naphthoate <=> Demethylmenaquinol + Diphosphate + CO2 (R10757, EC 2.5.1.74). Catalysed by 1,4-dihydroxy-2-naphthoate polyprenyltransferase: menA (AUTU_11670).
(9) Demethylmenaquinol => Menaquinol. Demethylmenaquinol + S-Adenosyl-L-methionine <=> Menaquinol + S-Adenosyl-L-homocysteine (R09736, EC 2.1.1.163). Catalysed by demethylmenaquinone methyltransferase / 2-methoxy-6-polyprenyl-1,4-benzoquinol methylase: menG (AUTU_06940).

Further reactions
  2-Methoxy-6-all-trans-polyprenyl-1,4-benzoquinol => 5-Methoxy-2-methyl-3-(all-trans-polyprenyl)benzene-1,4-diol. S-Adenosyl-L-methionine + 2-Methoxy-6-all-trans-polyprenyl-1,4-benzoquinol <=> S-Adenosyl-L-homocysteine + 5-Methoxy-2-methyl-3-(all-trans-polyprenyl)benzene-1,4-diol (R09737, EC 2.1.1.201). Catalysed by demethylmenaquinone methyltransferase / 2-methoxy-6-polyprenyl-1,4-benzoquinol methylase: menG.
  Phylloquinone => Phylloquinol. Phylloquinone + NADH + H+ <=> Phylloquinol + NAD+ (R03816, EC 1.6.5.2). Catalysed by NAD(P)H dehydrogenase (quinone): AUTU_31430, AUTU_43850.
  Menaquinone => Menaquinol. Menaquinone + H+ + NADH <=> Menaquinol + NAD+ (R02964, EC 1.6.5.2). Catalysed by NAD(P)H dehydrogenase (quinone): AUTU_31430, AUTU_43850.
  2-Polyprenyl-6-methoxy-1,4-benzoquinone + S-Adenosyl-L-methionine <=> 2-Polyprenyl-3-methyl-6-methoxy-1,4-benzoquinone + S-Adenosyl-L-homocysteine (R08774). Catalysed by demethylmenaquinone methyltransferase / 2-methoxy-6-polyprenyl-1,4-benzoquinol methylase: menG.

The pathway described above: Ubiquinone and other terpenoid-quinone biosynthesis - Aureibacter tunicatorum
KEGG pathway atk00130
Class: Metabolism > Metabolism of cofactors and vitamins
